Protoheme biosynthesis in Paracandidimonas soli

Class: Porphyrin-containing compound metabolism. Proteins placed by automatic annotation (unreviewed entries).

Sub-pathway: protoheme from protoporphyrin-IX
Step 1 of 1: protoporphyrin ferrochelatase (EC 4.98.1.1); coproporphyrin ferrochelatase (EC 4.99.1.9). Genes: hemH (EV686_106134, A0A4R3V192)
  heme b + 2 H(+) = protoporphyrin IX + Fe(2+) [RHEA:22584]
  Fe-coproporphyrin III + 2 H(+) = coproporphyrin III + Fe(2+) [RHEA:49572]

Not placed at a step:
Other members. Genes: EV686_102591 (A0A4R3V9K3)
